Glutamine biosynthesis in Gordonia KTR9

Genome GCF_000143885.2 (Actinomycetota); 6 of 6 orthologous groups present.

- GdhA, Glutamate dehydrogenase (COG0334; EC 1.4.1.2;EC 1.4.1.4): KTR9_RS14200 (WP_014926939.1, 453 aa)
- GlnA, Glutamine synthetase (COG0174; EC 6.3.1.2): KTR9_RS16645 (WP_010841141.1, 477 aa), KTR9_RS16675 (WP_010841147.1, 446 aa), KTR9_RS24665 (WP_035717918.1, 451 aa)
- GltB1, Glutamate synthase domain 1 (COG0067; EC 1.4.1.13): KTR9_RS01370 (WP_010844008.1, 1527 aa), KTR9_RS15970 (WP_014927241.1, 1523 aa)
- GltB2, Glutamate synthase domain 2 (COG0069; EC 1.4.1.13): KTR9_RS01370 (WP_010844008.1, 1527 aa), KTR9_RS15970 (WP_014927241.1, 1523 aa), KTR9_RS24650 (WP_010843860.1, 443 aa)
- GltB3, Glutamate synthase domain 3 (COG0070; EC 1.4.1.13): KTR9_RS01370 (WP_010844008.1, 1527 aa), KTR9_RS15970 (WP_014927241.1, 1523 aa), KTR9_RS24655 (WP_010843859.1, 252 aa)
- GltD, NADPH-dependent glutamate synthase small chain (COG0493; EC 1.4.1.13): KTR9_RS01375 (WP_010844007.1, 484 aa), KTR9_RS07440 (WP_014925882.1, 542 aa), KTR9_RS08020 (WP_010843467.1, 530 aa), KTR9_RS08675 (WP_014926072.1, 563 aa), KTR9_RS10795 (WP_014926407.1, 687 aa), KTR9_RS15430 (WP_044506840.1, 558 aa), KTR9_RS15965 (WP_014927240.1, 501 aa), KTR9_RS20375 (WP_014927937.1, 558 aa), KTR9_RS21090 (WP_014928028.1, 465 aa), KTR9_RS24585 (WP_014928643.1, 565 aa), KTR9_RS27865 (WP_238553850.1, 422 aa)
